Glycogen biosynthesis in Falco tinnunculus

Class: Glycan biosynthesis. Proteins placed by automatic annotation (unreviewed entries).

Member: glycogen(starch) synthase (EC 2.4.1.11). Genes: ENSFTIG00000007894.1 (A0A8C4UHQ9)
  [(1->4)-alpha-D-glucosyl](n) + UDP-alpha-D-glucose = [(1->4)-alpha-D-glucosyl](n+1) + UDP + H(+) [RHEA:18549]
Member: UTP--glucose-1-phosphate uridylyltransferase (EC 2.7.7.9). Genes: ENSFTIG00000009138.1 (A0A8C4UJZ4)
  alpha-D-glucose 1-phosphate + UTP + H(+) = UDP-alpha-D-glucose + diphosphate [RHEA:19889]
